Plant polysaccharide degradation in Abiotrophia defectiva ATCC 49176
Subsystem of AGORA2 Abiotrophia defectiva ATCC 49176, a genome-scale metabolic model of Abiotrophia defectiva ATCC 49176, version 2.01. It holds 5 reactions and 5 genes.

1. a-galactosidase (stachyose) (STYSGH), EC 3.2.1.22
   H2O + Stachyose <-> D-Galactose + Raffinose  (cytosol)
   Genes: 592010.4.peg.2310

2. Raffinose galactohydrolase (RAFGH), EC 3.2.1.22
   H2O + Raffinose -> D-Galactose + Sucrose  (cytosol)
   Genes: 592010.4.peg.2310

3. sucrose hydrolyzing enzyme (SUCR), EC 3.2.1.26
   H2O + Sucrose -> D-Fructose + D-glucose  (cytosol)
   Genes: 592010.4.peg.153

4. raffinose hydrolyzing enzyme (RAFH), EC 3.2.1.26
   H2O + Raffinose -> D-Fructose + Melibiose  (cytosol)
   Genes: 592010.4.peg.2771 or 592010.4.peg.1376 or 592010.4.peg.1375

5. a-galactosidase (melibiose) (GALS3), EC 3.2.1.22
   H2O + Melibiose -> D-Galactose + D-glucose  (cytosol)
   Genes: 592010.4.peg.2310

Genes: 592010.4.peg.2310, 592010.4.peg.2771, 592010.4.peg.1376, 592010.4.peg.1375, 592010.4.peg.153